DNA replication in Vibrio celticus

Class: Genetic information processing. Proteins placed by automatic annotation (unreviewed entries).

Member: ribonucleoside-diphosphate reductase (EC 1.17.4.1). Genes: nrdA (VCE7224_04212, A0A1C3JJR1)
  a 2'-deoxyribonucleoside 5'-diphosphate + [thioredoxin]-disulfide + H2O = a ribonucleoside 5'-diphosphate + [thioredoxin]-dithiol [RHEA:23252]
Other members. Genes: nrdB (VCE7224_04211, A0A1C3JK16)
